Clusters of the STRING functional association network
Organism: Brevibacterium linens

Intradiol ring-cleavage dioxygenase, core, and Putative esterase: AOP52487.1, AOP52488.1, AOP52489.1, AOP52490.1, AOP52491.1
CoA-transferase activity, and Aldonic acid metabolic process: AOP53204.1, AOP53205.1, AOP53206.1, AOP53207.1, AOP53208.1
Mixed, incl. PrpF protein, and Citrate transporter: AOP52505.1, AOP52506.1, AOP52507.1, AOP53157.1, AOP53158.1
Mixed, incl. Phenol hydroxylase, C-terminal dimerisation domain , and Fumarylacetoacetase-like, C-terminal: AOP51954.1, AOP52277.1, AOP52516.1, AOP52517.1, AOP52518.1, AOP52519.1, AOP52520.1, AOP52521.1, AOP52522.1, AOP52523.1, AOP54589.1, AOP54884.1
Mixed, incl. Fumarylacetoacetase-like, C-terminal, and HpcH/HpaI aldolase/citrate lyase family: AOP52518.1, AOP52519.1, AOP52520.1, AOP52521.1, AOP52522.1, AOP52523.1
Mixed, incl. Alcohol dehydrogenase GroES-like domain, and FAD/NAD(P)-binding domain superfamily: AOP51842.1, AOP51843.1, AOP51844.1, AOP51845.1, purU, AOP51887.1, AOP51907.1, AOP51909.1, AOP51910.1, AOP51911.1, AOP51955.1, AOP52023.1, AOP52024.1, AOP52044.1, AOP52729.1, AOP52730.1, AOP52731.1, AOP52733.1, AOP52734.1, AOP52735.1, AOP52736.1, AOP52737.1, AOP52782.1, AOP52783.1, AOP52912.1, AOP53093.1, AOP53496.1, AOP54113.1, AOP54114.1, AOP54115.1, AOP54338.1, AOP54898.1, AOP54977.1, AOP54979.1, AOP54980.1, AOP54981.1, AOP55122.1, AOP55124.1, AOP55126.1, AOP55342.1, AOP55343.1, AOP55344.1, AOP55345.1, AOP55346.1, AOP55453.1, AOP55456.1, AOP55457.1
Mixed, incl. Alcohol dehydrogenase GroES-like domain, and 2 iron, 2 sulfur cluster binding: AOP51842.1, AOP51843.1, AOP51844.1, AOP51845.1, purU, AOP51887.1, AOP51907.1, AOP51909.1, AOP51910.1, AOP51911.1, AOP51955.1, AOP52023.1, AOP52024.1, AOP52044.1, AOP52782.1, AOP52783.1, AOP52912.1, AOP53093.1, AOP53496.1, AOP54113.1, AOP54114.1, AOP54115.1, AOP54338.1, AOP54898.1, AOP54977.1, AOP54979.1, AOP54980.1, AOP54981.1, AOP55342.1, AOP55343.1, AOP55344.1, AOP55345.1, AOP55346.1, AOP55453.1, AOP55456.1, AOP55457.1
Mixed, incl. Oxidoreductase activity, acting on the CH-NH group of donors, oxygen as acceptor, and 2 iron, 2 sulfur cluster binding: AOP51842.1, AOP51843.1, AOP51844.1, AOP51845.1, purU, AOP51887.1, AOP51907.1, AOP51909.1, AOP51910.1, AOP51911.1, AOP55342.1, AOP55343.1, AOP55344.1, AOP55345.1, AOP55346.1, AOP55453.1, AOP55456.1, AOP55457.1
Mixed, incl. Oxidoreductase activity, acting on the CH-NH group of donors, oxygen as acceptor, and Ring hydroxylating alpha subunit (catalytic domain): AOP51842.1, AOP51843.1, AOP51844.1, AOP51845.1, purU, AOP51909.1, AOP51910.1, AOP51911.1, AOP55453.1, AOP55456.1, AOP55457.1
Ring hydroxylating alpha subunit (catalytic domain), and Oxidoreductase FAD-binding domain: AOP51909.1, AOP51910.1, AOP51911.1, AOP55453.1, AOP55456.1, AOP55457.1
Sarcosine oxidase activity, and Formyltetrahydrofolate deformylase: AOP51842.1, AOP51843.1, AOP51844.1, AOP51845.1, purU
Mixed, incl. Glycine betaine transport, and 3-dehydroquinate dehydratase activity: AOP55342.1, AOP55343.1, AOP55344.1, AOP55345.1, AOP55346.1
Zinc-binding dehydrogenase, and Cellular response to aldehyde: AOP51955.1, AOP52044.1, AOP52912.1, AOP53093.1, AOP53496.1, AOP54338.1, AOP54898.1, AOP54977.1, AOP54979.1, AOP54980.1, AOP54981.1
Zinc-binding dehydrogenase: AOP51955.1, AOP52044.1, AOP52912.1, AOP53093.1, AOP54898.1
Mostly uncharacterized, incl. Proline racemase family, and Methyltransferase domain: AOP52729.1, AOP52730.1, AOP52731.1, AOP52733.1, AOP52734.1, AOP52735.1, AOP52736.1, AOP52737.1, AOP55122.1, AOP55124.1, AOP55126.1
Mixed, incl. Methyltransferase domain, and Antibiotic biosynthesis monooxygenase domain: AOP52733.1, AOP52734.1, AOP52735.1, AOP52736.1, AOP52737.1
Mixed, incl. ATP biosynthetic process, and Threonine biosynthetic process: AOP53455.1, AOP53458.1, AOP53459.1, rho, prfA, AOP53462.1, AOP53463.1, AOP53464.1, AOP53465.1, atpB, atpE, atpF, atpH, atpA, atpG, atpD, AOP53473.1, AOP53474.1, murA
Mixed, incl. Zinc-binding dehydrogenase, and Pyridoxamine 5-phosphate oxidase: AOP52197.1, AOP52198.1, AOP52199.1, AOP52276.1, AOP52683.1, AOP54623.1, AOP54804.1, AOP55109.1, AOP55110.1, AOP55454.1, AOP55455.1
Zinc-binding dehydrogenase, and Serine aminopeptidase, S33: AOP52276.1, AOP52683.1, AOP54623.1, AOP55454.1, AOP55455.1
Mixed, incl. Menaquinone metabolic process, and Isoprenoid biosynthetic process: AOP52055.1, AOP52372.1, AOP52723.1, AOP52724.1, menA, AOP52779.1, menB, AOP52781.1, AOP52784.1, AOP52786.1, menG, AOP52788.1, AOP52789.1, AOP52790.1, AOP53162.1, AOP53307.1, AOP53873.1, AOP54807.1, idi, AOP54809.1, AOP54810.1, AOP54811.1, AOP54812.1, AOP54813.1, AOP54814.1, AOP54815.1, AOP54816.1, AOP54817.1, AOP54818.1, AOP54819.1, AOP54823.1
Mixed, incl. Menaquinone metabolic process, and Isoprenoid biosynthetic process: AOP52372.1, menA, AOP52779.1, menB, AOP52781.1, AOP52784.1, AOP52786.1, menG, AOP52788.1, AOP52789.1, AOP52790.1, AOP53873.1, AOP54807.1, idi, AOP54809.1, AOP54810.1, AOP54811.1, AOP54812.1, AOP54813.1, AOP54814.1, AOP54815.1, AOP54816.1, AOP54817.1, AOP54818.1, AOP54819.1, AOP54823.1
Mixed, incl. Carotenoid biosynthesis, and Protein of unknown function (DUF2867): AOP52372.1, AOP54807.1, idi, AOP54809.1, AOP54810.1, AOP54811.1, AOP54812.1, AOP54813.1, AOP54814.1, AOP54815.1, AOP54816.1, AOP54817.1, AOP54818.1, AOP54819.1, AOP54823.1
Carotenoid biosynthesis, and Dimethylallyl diphosphate metabolic process: idi, AOP54809.1, AOP54810.1, AOP54811.1, AOP54812.1, AOP54813.1, AOP54817.1, AOP54818.1
ATP synthesis: atpB, atpE, atpF, atpH, atpA, atpG, atpD
Protein of unknown function (DUF2867), and Domain of unknown function DUF1731: AOP52372.1, AOP54814.1, AOP54815.1, AOP54819.1, AOP54823.1
Menaquinone metabolic process, and ADC synthase: menA, AOP52779.1, menB, AOP52781.1, AOP52784.1, AOP52786.1, menG, AOP52788.1, AOP52789.1, AOP52790.1, AOP53873.1
Menaquinone metabolic process, and ADC synthase: menA, AOP52779.1, menB, AOP52781.1, AOP52784.1, AOP52786.1
Mismatch base pair DNA N-glycosylase activity, and Lipase activity: AOP52055.1, AOP52723.1, AOP52724.1, AOP53162.1, AOP53307.1
Mixed, incl. FAD binding domain , and Phosphoric diester hydrolase activity: AOP51861.1, AOP51953.1, AOP52133.1, AOP52160.1, mqo, hisC, AOP52557.1, AOP52558.1, AOP52573.1, AOP52574.1, AOP52575.1, AOP52750.1, AOP52751.1, glpK, AOP52804.1, AOP52962.1, AOP52963.1, AOP53319.1, AOP53545.1, AOP53546.1, AOP53547.1, AOP53548.1, AOP53549.1, AOP53550.1, AOP53771.1, AOP54218.1, AOP54219.1, AOP54220.1, AOP54221.1, AOP54222.1, AOP54400.1, AOP54401.1, AOP54402.1, AOP54403.1, AOP54404.1, AOP54405.1, AOP54406.1, AOP54407.1, AOP54408.1, AOP54409.1, AOP54796.1, AOP54797.1, AOP54798.1, AOP55009.1, AOP55155.1, AOP55156.1, AOP55257.1, AOP55474.1, AOP55475.1, AOP55497.1
Mixed, incl. FAD binding domain , and LUD domain: AOP51953.1, AOP52133.1, mqo, hisC, AOP52557.1, AOP52558.1, AOP52573.1, AOP52574.1, AOP52575.1, AOP52962.1, AOP52963.1, AOP53319.1, AOP54218.1, AOP54219.1, AOP54220.1, AOP54221.1, AOP54222.1, AOP54400.1, AOP54401.1, AOP54402.1, AOP54403.1, AOP54404.1, AOP54405.1, AOP54406.1, AOP54407.1, AOP54408.1, AOP54409.1, AOP55009.1, AOP55155.1, AOP55156.1, AOP55474.1, AOP55475.1, AOP55497.1
Mixed, incl. FAD binding domain , and LUD domain: AOP51953.1, AOP52133.1, AOP53319.1, AOP54218.1, AOP54219.1, AOP54220.1, AOP54221.1, AOP54222.1, AOP54400.1, AOP54401.1, AOP54402.1, AOP54403.1, AOP54404.1, AOP54405.1, AOP54406.1, AOP54407.1, AOP54408.1, AOP54409.1, AOP55155.1, AOP55156.1, AOP55474.1, AOP55475.1
Mixed, incl. Cysteine-rich domain, and Lactate oxidation: AOP51953.1, AOP52133.1, AOP53319.1, AOP54218.1, AOP54219.1, AOP54220.1, AOP54221.1, AOP54222.1, AOP54402.1, AOP54403.1, AOP54404.1, AOP55155.1, AOP55156.1
FMN-dependent dehydrogenase, and FAD linked oxidases, C-terminal domain: AOP51953.1, AOP52133.1, AOP53319.1, AOP55155.1, AOP55156.1
Mixed, incl. Regulation of pH, and Antitoxin Rv0909/MT0933: AOP54405.1, AOP54406.1, AOP54407.1, AOP54408.1, AOP54409.1
3-demethylubiquinol-n 3-O-methyltransferase activity, and Cupin domain: AOP52573.1, AOP52574.1, AOP52575.1, AOP55009.1, AOP55497.1
Mixed, incl. Phosphoric diester hydrolase activity, and glycerol-3-phosphate metabolic process: AOP51861.1, AOP52160.1, AOP52750.1, AOP52751.1, glpK, AOP52804.1, AOP53545.1, AOP53546.1, AOP53547.1, AOP53548.1, AOP53549.1, AOP53550.1, AOP53771.1, AOP54796.1, AOP54797.1, AOP54798.1, AOP55257.1
Glycerophosphoryl diester phosphodiesterase family, and glycerol-3-phosphate metabolic process: AOP51861.1, AOP52160.1, AOP52750.1, AOP52751.1, glpK, AOP52804.1, AOP53771.1, AOP54796.1, AOP54797.1, AOP54798.1, AOP55257.1
glycerol-3-phosphate metabolic process, and Aquaporin-like: AOP51861.1, AOP52750.1, AOP52751.1, glpK, AOP52804.1
Mixed, incl. DNA dealkylation, and Alanine racemase, N-terminal: AOP53545.1, AOP53546.1, AOP53547.1, AOP53548.1, AOP53549.1, AOP53550.1
Mixed, incl. Alpha/beta hydrolase fold, and Aldo/keto reductase family: AOP51859.1, AOP51860.1, AOP51862.1, AOP51980.1, AOP51981.1, AOP51982.1, AOP51983.1, AOP51984.1, AOP51985.1, AOP51986.1, AOP52061.1, AOP52288.1, AOP52430.1, AOP52431.1, AOP52432.1, AOP52433.1, AOP53276.1, AOP53277.1, AOP53278.1, AOP53279.1, AOP53497.1, AOP53589.1, AOP54258.1, AOP54260.1, AOP54261.1, AOP54773.1, AOP54886.1, AOP55065.1, AOP55066.1, AOP55077.1, AOP55489.1
